Exchange and demand reactions in unclassified Rhodospirillales (metagenomic species pangenome msp_0718)
Subsystem of Gut microbiome atlas model msp_0718, a genome-scale metabolic model of unclassified Rhodospirillales (metagenomic species pangenome msp_0718). It holds 130 reactions.

Boundary reactions, boundary, both ways: Cl-; Cu2+; Mg; Ca2+; H2O; H2; Fe2+; fe3; L-Alanine; L-Arginine; L-Asparagine; L-Aspartate; L-Cysteine; L-Glutamate; L-Glutamine; L-Histidine; L-Isoleucine; L-Leucine; L-Lysine; L-Methionine; L-Phenylalanine; L-Threonine; L-Tryptophan; L-Tyrosine; L-Valine; Glycine; L-Proline; Mn2+; Co2+; Folate; H+; Zn2+; L-Serine.
Boundary reactions, boundary, enters the system: Sulfate; Phosphate; D-Glucose; Adenosine; AMP; Deoxyadenosine; D-Ribose; Heme; HYXN; Inosine; LACT; L-Arabinose; Maltose; Niacin; Pyridoxal; Riboflavin; Thymidine; Thyminose; Uracil; Uridine; PAN; D-Fructose; D-Mannose; beta D-Galactose; Starch.
Boundary reactions, boundary, closed by default: NH3; Nitrite; O2; Amylotriose; BIOT; Cytidine; Cytosine; D-Alanine; Deoxyguanosine; Deoxyinosine; Deoxyuridine; D-Serine; Glycerol; GSH; Guanine; Homocysteine; L-Inositol; Ornithine; PPi; XAN; 5'-Deoxyadenosine; Calomide; Cbl; Citrate; Cys-Gly; Dulcose; Glycolaldehyde; Maltohexaose; Methanol; N-Acetyl-D-glucosamine; PM; Putrescine; Sorbitol; Spermidine; Thiamin; TRHL; Oxidized glutathione; Adenine; Nicotinamide; D-Glutamate; N-Acetyl-D-mannosamine; Siroheme; Menaquinone 7; 2-Demethylmenaquinone 8; Menaquinone 8; Ubiquinone-8; ABEE; Neu5Ac; Nicotinamide ribonucleotide; 1,2-Diacyl-sn-glycerol dioctadecanoyl; L-Fucose; Amylose; H2O2; Sulfite.
Boundary reactions, boundary, leaves the system: Biomass; D-Lactate; Ethanol; Formate; L-Lactate; Propionate; CO2; Acetate; Succinate; (S,S)-2,3-Butanediol; BDOH; H2S; Acetaldehyde; Choline; Acetoacetate; Fumarate; indol; Isovaleric acid.